Asparagine biosynthesis in Agarivorans gilvus WH0801

Genome GCF_001420915.1 (Gammaproteobacteria); 1 of 2 orthologous groups present.

- AsnB, Asparagine synthetase B (glutamine-hydrolyzing) (COG0367; EC 6.3.5.4): AR383_RS00895 (WP_055731424.1, 554 aa)
Not found in this genome: AsnA (COG2502)
